Biotin biosynthesis in Heliorestis convoluta HH

Genome GCF_009649955.1 (Clostridia); 6 of 8 orthologous groups present.

- UbiE, Ubiquinone/menaquinone biosynthesis C-methylase UbiE/MenG (COG2226): FTV88_RS00310 (WP_153723855.1, 286 aa), FTV88_RS01110 (WP_207707894.1, 206 aa), FTV88_RS02575 (WP_153724265.1, 229 aa), FTV88_RS05960 (WP_243137369.1, 283 aa), FTV88_RS07525 (WP_153725067.1, 243 aa), FTV88_RS11405 (WP_153725732.1, 191 aa), FTV88_RS13130 (WP_153726033.1, 192 aa), FTV88_RS13560 (WP_153726106.1, 276 aa)
- BioF, 7-keto-8-aminopelargonate synthetase (COG0156; EC 2.3.1.47): FTV88_RS00320 (WP_153723857.1, 393 aa)
- BioA, Adenosylmethionine-8-amino-7-oxononanoate aminotransferase (COG0161; EC 2.6.1.62): FTV88_RS00305 (WP_170285777.1, 449 aa)
- BioD, Dethiobiotin synthetase (COG0132; EC 6.3.3.3): FTV88_RS00325 (WP_153723858.1, 247 aa)
- BioB, Biotin synthase (COG0502; EC 2.8.1.6): FTV88_RS00330 (WP_153723859.1, 321 aa), FTV88_RS04545 (WP_153724595.1, 446 aa)
- BirA2, Biotin-protein ligase (COG0340; EC 6.3.4.15): FTV88_RS12190 (WP_153725871.1, 332 aa)
Not found in this genome: CypX (COG2124), BioW (COG1424)
